RNA degradation - Caminibacter pacificus
KEGG pathway cpaf03018
Organism: Caminibacter pacificus (Prokaryotes > Bacteria > Campylobacterota > Caminibacter)
Projected from a reference pathway through KEGG orthologs, so not all of it need apply to this organism.
Class: Genetic Information Processing > Folding, sorting and degradation

Genes:
- C6V80_04305: RNA pyrophosphohydrolase [K08311; EC 3.6.1.-]
- eno (C6V80_01720): phosphopyruvate hydratase [K01689; EC 4.2.1.11]
- C6V80_05730: polyribonucleotide nucleotidyltransferase [K00962; EC 2.7.7.8]
- C6V80_07190: VacB/RNase II family 3'-5' exoribonuclease [K12573; EC 3.1.13.1]
- C6V80_01010: DEAD/DEAH box helicase [K05592; EC 5.6.2.7]
- rho (C6V80_02380): transcription termination factor Rho [K03628]
- rny (C6V80_01860): ribonuclease Y [K18682; EC 3.1.-.-]
- C6V80_09495: ribonuclease J [K12574; EC 3.1.-.-]
- C6V80_04590: ATP-dependent 6-phosphofructokinase [K00850; EC 2.7.1.11]
- dnaK (C6V80_06080): molecular chaperone DnaK [K04043]
- groL (C6V80_01280): chaperonin GroEL [K04077; EC 5.6.1.7]
- ppk2 (C6V80_04530): polyphosphate kinase 2 [K22468; EC 2.7.4.34]
- ppk2 (C6V80_05255): polyphosphate kinase 2 [K22468; EC 2.7.4.34]
- ppk2 (C6V80_03305): polyphosphate kinase 2 [K22468; EC 2.7.4.34]
